Exopolysaccharide biosynthesis - Musicola paradisiaca
KEGG pathway dda00543
Organism: Musicola paradisiaca (Prokaryotes > Bacteria > Enterobacteria > Musicola)
The steps and any description are KEGG's general ones. This genome's genes are matched to them by orthology.
Class: Metabolism > Glycan biosynthesis and metabolism

Extracellular polysaccharides or exopolysaccharides (EPS) are diverse macromolecules synthesized by microorganisms and secreted into the surrounding environment. Major parts of biofilms for bacterial communities are formed by exopolysaccharides, such as colonic acid, alginate, Psl polysaccharide, poly-N-acetyl-glucosamine and vibrio polysaccharide. Other examples of EPSs include amylovoran and stewartan in plant-pathogenic bacteria, as well as industrially used xanthan.

Genes
- Dd703_0212: glycosyl transferase, WecB/TagA/CpsF family [K02852; EC 2.4.1.180]
- Dd703_0210: 4-alpha-L-fucosyltransferase [K12582; EC 2.4.1.325]
- Dd703_0181: serine O-acetyltransferase [K00640; EC 2.3.1.30]
